Organism: Mycoplasmopsis meleagridis ATCC 25294. Proteins placed by automatic annotation (unreviewed entries).

Sub-pathway: acetyl-CoA from acetate
Step 1 of 2: acetate kinase (EC 2.7.2.1). Genes: ackA (MMELEA_01140, A0A0F5H1J2)
  acetate + ATP = acetyl phosphate + ADP [RHEA:11352]

Pathway: acetyl-CoA biosynthesis (metabolic intermediate biosynthesis) in Mycoplasmopsis meleagridis ATCC 25294.
